Organism: Rhizobium etli. Proteins placed by automatic annotation (unreviewed entries).

Sub-pathway: isocitrate from oxaloacetate
Step 1 of 2: citrate synthase (unknown stereospecificity) (EC 2.3.3.16); citrate (Si)-synthase (EC 2.3.3.1). Genes: gltA (Q6YN06)
  oxaloacetate + acetyl-CoA + H2O = citrate + CoA + H(+) [RHEA:16845]

Not placed at a step:
Other members. Genes: gltA (G8GEK7)

Pathway: tricarboxylic acid cycle (carbohydrate metabolism) in Rhizobium etli.
